2781599.3 (emmamglass/ProbioticsAndWomensHealth): Arginine and proline metabolism
Organism: Streptococcus oriscaviae
21 reactions and 28 genes.
The model file names no subsystems; reactions are grouped by the subsystem or pathway that their identifiers have in BiGG, VMH, KEGG or MetaCyc, so a group may be only a fragment of its pathway.
The model names genes by KEGG entries, such as fpla:A4U99_07255. These are probably homologs, not this organism's own genes.

- L-Proline + NADP <-> 1-Pyrroline-5-carboxylate + NADPH + 2 H+ in the cytosol. 1-pyrroline-5-carboxylate reductase (EC 1.5.1.2), encoded by fpla:A4U99_07255 or srq:SR187_7045.
- NAD + L-Proline <-> NADH + 2 H+ + 1-Pyrroline-5-carboxylate in the cytosol. 1-pyrroline-5-carboxylate reductase (EC 1.5.1.2), encoded by fpla:A4U99_07255 or srq:SR187_7045.
- trans-4-Hydroxy-L-proline + NAD <-> 3-Hydroxy-L-1-pyrroline-5-carboxylate + NADH + 2 H+ in the cytosol. HPROa (EC 1.5.1.2), encoded by fpla:A4U99_07255 or srq:SR187_7045.
- NADP + trans-4-Hydroxy-L-proline <-> NADPH + 2 H+ + 3-Hydroxy-L-1-pyrroline-5-carboxylate in the cytosol. L-hydroxyproline dehydrogenase (NADP) (EC 1.5.1.2), encoded by fpla:A4U99_07255 or srq:SR187_7045.
- 5-Aminopentanoate + (R)-Lipoic acid <-> D-Proline + Dihydrolipoate in the cytosol. 5-Aminopentanoate:lipoate oxidoreductase (cyclizing) (EC 1.21.4.1), encoded by ssa:SSA_2021.
- 4-Guanidinobutanamide + H2O -> 4-Guanidinobutanoate + NH3 in the cytosol. 4-Guanidinobutanamide amidohydrolase (EC 3.5.1.4), encoded by fbt:D770_25305 or vei:Veis_0353 or lagg:B0E33_10030 or ssk:SSUD12_0288.
- (2S,4R)-2-amino-4-hydroxypentanedioate + 2-Oxoglutarate <-> (2R)-2-hydroxy-4-oxopentanedioate + L-Glutamate in the cytosol. L-erythro-4-Hydroxyglutamate:2-oxoglutarate aminotransferase (EC 2.6.1.1, 2.6.1.23), encoded by tna:CTN_1319.
- Acetyl-CoA + L-Glutamate -> CoA + N-Acetyl-L-glutamate + H+ in the cytosol. Amino-Acid N-Acetyltransferase (EC 2.3.1.1), encoded by pmic:NW74_06875 or scl:sce3591 or cte:CT2212.
- ATP + L-Glutamate <-> L-Glutamyl 5-phosphate + ADP in the cytosol. ATP-L-glutamate 5-phosphotransferase (EC 2.7.2.11), encoded by sst:SSUST3_0729.
- NADPH + H+ + L-Glutamyl 5-phosphate -> L-Glutamate5-semialdehyde + NADP + Phosphate in the cytosol. Glutamate-5-Semialdehyde Dehydrogenase, Glyoxysome (EC 1.2.1.41), encoded by ssq:SSUD9_0734.
- L-Arginine + H+ <-> CO2 + Agmatine in the cytosol. ARGDC (EC 4.1.1.19), encoded by ssut:TL13_1241.
- Agmatine + H2O -> NH3 + N-Carbamoylputrescine in the cytosol. AGMATINE-DEIMINASE-RXN (EC 3.5.3.12), encoded by ssk:SSUD12_1404.
- N-Carbamoylputrescine + H2O + 2 H+ -> CO2 + NH3 + Putrescine in the cytosol. N-Carbamoylputrescine amidohydrolase (EC 3.5.1.53), encoded by ssut:TL13_1236.
- Putrescine + Acetyl-CoA -> N-Acetylputrescine + CoA + H+ in the cytosol. Acetyl-Coa:Putrescine N-Acetyltransferase (EC 2.3.1.57), encoded by blh:BaLi_c23370 or ssui:T15_0479 or cml:BN424_1550 or svu:B1H20_13200 or bmyc:DJ92_5155 or srp:SSUST1_0378.
- H2O + L-Arginine -> Citrulline + NH3 in the cytosol. ARGININE-DEIMINASE-RXN (EC 3.5.3.6), encoded by srp:SSUST1_1187.
- Creatinine + H2O <-> Creatine in the cytosol. Creatinine amidohydrolase (EC 3.5.2.10), encoded by crs:FQB35_12790.
- (2S)-2-amino-5-[(3-aminopropyl)amino]pentanoate + H+ -> CO2 + Spermidine in the cytosol. carboxyspermidine carboxy-lyase (spermidine-forming) (EC 4.1.1.-, 4.1.1.96), encoded by ssk:SSUD12_1405.
- (2S)-2-amino-4-[(3-aminopropyl)amino]butanoate + H+ -> Bis(3-aminopropyl)amine + CO2 in the cytosol. carboxynorspermidine carboxy-lyase (norspermidine-forming) (EC 4.1.1.-, 4.1.1.96), encoded by ssk:SSUD12_1405.
- Ornithine + Carbamoylphosphate -> Phosphate + H+ + Citrulline in the cytosol. Carbamoyl-phosphate:L-ornithine carbamoyltransferase (EC 2.1.3.3), encoded by ssb:SSUBM407_1240.
- Allophanate + H2O + 3 H+ -> 2 CO2 + 2 NH3 in the cytosol. Urea-1-carboxylate amidohydrolase (EC 3.5.1.54), encoded by ndp:E2C04_14660.
- L-Proline -> D-Proline in the cytosol. Proline Racemase (EC 5.1.1.4), encoded by hdi:HDIA_0807.